Organism: Rattus norvegicus (translated from human by orthology)

Regulation collected from pathway and interaction resources:
A6J406 inhibits [this gene product] [SPIKE; PMID 20884783]
F8WG62 inhibits [this gene product] [SPIKE; PMID 20884783]
LOC100359916 inhibits [this gene product] [SPIKE; PMID 20884783]
Pcbp1 inhibits [this gene product] [SPIKE; PMID 20884783]
Signalling regulators without a cited paper, each activates [this gene product]: Il4 [Wang]
A6KFI3 regulates transcription of [this gene product] [HTRIdb; PMID 11196700]
Crebbp induces transcription of [this gene product] [SIGNOR, TRRUST; PMID 12517954]
Ep300 induces transcription of [this gene product] [SIGNOR, TRRUST; PMID 12517954]
Hdac1 (Histone deacetylase 1) represses transcription of [this gene product] [TRRUST; PMID 19198625]
Mta1 induces transcription of [this gene product] [TRRUST; PMID 19198625]
Spi1 induces transcription of [this gene product] [ExTRI, TRRUST, DoRothEA confidence D; PMID 16320347]
Binding partners, no direction known: Nr1h3 [KEGG]

Target: Alox15
Identifier: A0A8I6AV04